Adenosylcobalamin biosynthesis in Paraburkholderia graminis C4D1M

Class: Cofactor biosynthesis. Proteins placed by automatic annotation (unreviewed entries).

Sub-pathway: cob(II)yrinate a,c-diamide from sirohydrochlorin (anaerobic route)
Step 6 of 10: cobalt-precorrin-5B (C(1))-methyltransferase (EC 2.1.1.195). Genes: cbiD (BgramDRAFT_0459, B1FTS1)
  Co-precorrin-5B + S-adenosyl-L-methionine = Co-precorrin-6A + S-adenosyl-L-homocysteine [RHEA:26285]
Step 10 of 10: cobyrinate a,c-diamide synthase (glutamine-hydrolyzing) (EC 6.3.5.11). Genes: cbiA (BgramDRAFT_3722, B1G318)
  cob(II)yrinate + 2 L-glutamine + 2 ATP + 2 H2O = cob(II)yrinate a,c diamide + 2 L-glutamate + 2 ADP + 2 phosphate + 2 H(+) [RHEA:26289]

Sub-pathway: adenosylcobalamin from cob(II)yrinate a,c-diamide
Step 2 of 7: corrinoid adenosyltransferase (EC 2.5.1.17). Genes: BgramDRAFT_3721 (B1G317)
  2 cob(II)alamin + reduced [electron-transfer flavoprotein] + 2 ATP = 2 adenosylcob(III)alamin + 2 triphosphate + oxidized [electron-transfer flavoprotein] + 3 H(+) [RHEA:28671]
  2 cob(II)yrinate a,c diamide + reduced [electron-transfer flavoprotein] + 2 ATP = 2 adenosylcob(III)yrinate a,c-diamide + 2 triphosphate + oxidized [electron-transfer flavoprotein] + 3 H(+) [RHEA:11528]
Step 5 of 7: adenosylcobinamide-phosphate guanylyltransferase (EC 2.7.7.62); adenosylcobinamide kinase (EC 2.7.1.156). Genes: BgramDRAFT_1972 (B1FXA8)
  adenosylcob(III)inamide phosphate + GTP + H(+) = adenosylcob(III)inamide-GDP + diphosphate [RHEA:22712]
  adenosylcob(III)inamide + ATP = adenosylcob(III)inamide phosphate + ADP + H(+) [RHEA:15769]
  adenosylcob(III)inamide + GTP = adenosylcob(III)inamide phosphate + GDP + H(+) [RHEA:15765]
Step 7 of 7: adenosylcobinamide-GDP ribazoletransferase (EC 2.7.8.26). Genes: cobS (BgramDRAFT_1978, B1FXB4)
  alpha-ribazole + adenosylcob(III)inamide-GDP = adenosylcob(III)alamin + GMP + H(+) [RHEA:16049]
  alpha-ribazole 5'-phosphate + adenosylcob(III)inamide-GDP = adenosylcob(III)alamin 5'-phosphate + GMP + H(+) [RHEA:23560]

Not placed at a step:
Member: threonine-phosphate decarboxylase (EC 4.1.1.81). Genes: BgramDRAFT_1975 (B1FXB1)
  O-phospho-L-threonine + H(+) = (R)-1-aminopropan-2-yl phosphate + CO2 [RHEA:11492]
Other members. Genes: BgramDRAFT_0454 (B1FTR6), BgramDRAFT_0455 (B1FTR7), BgramDRAFT_0456 (B1FTR8), BgramDRAFT_0458 (B1FTS0), BgramDRAFT_0460 (B1FTS2), BgramDRAFT_0461 (B1FTS3), cobQ (BgramDRAFT_1971, B1FXA7), cobD (BgramDRAFT_1973, B1FXA9), cobD (BgramDRAFT_6266, B1GA79)
